RNA biosynthesis > RNA polymerase II-dependent transcription > transcription co-activation > SAGA complex > HAT histone acetyltransferase module > component ADA3
Carpinus fangiana, MapMan bin assignment (PLAZA 5.0)

Identifier: 15.3.4.3.1.3
Parent bin: RNA biosynthesis > RNA polymerase II-dependent transcription > transcription co-activation > SAGA complex > HAT histone acetyltransferase module

Genes assigned to this bin (2):
- Cfa010019
- Cfa011271
